GDP-L-fucose biosynthesis via de novo pathway in Bradyrhizobium valentinum

Class: Nucleotide-sugar biosynthesis. Proteins placed by automatic annotation (unreviewed entries).

Sub-pathway: GDP-L-fucose from GDP-alpha-D-mannose
Step 2 of 2: GDP-L-fucose synthase (EC 1.1.1.271). Genes: fcl (CP49_20930, A0A0R3KES6), fcl (CP49_10390, A0A0R3KYX1)
  GDP-beta-L-fucose + NADP(+) = GDP-4-dehydro-alpha-D-rhamnose + NADPH + H(+) [RHEA:18885]
